Energy Metabolism in Roseovarius halotolerans CECT 8110
Subsystem of EMBL GEMs Roseovarius halotolerans CECT 8110, a genome-scale metabolic model of Roseovarius halotolerans CECT 8110. It holds 3 reactions and 3 genes.
The model file names no subsystems; reactions are grouped by the subsystem or pathway that their identifiers have in BiGG, VMH, KEGG or MetaCyc, so a group may be only a fragment of its pathway.

1. NADH dehydrogenase (NADHDH)
   3 H+ [cytosol] + NADH [cytosol] + Ubiquinone [cytosol] → NAD+ [cytosol] + 2 H+ [extracellular space] + Ubiquinol [cytosol]
   Genes: WP_085818386.1

2. Cytochrome b Cytochrome c electron transfer (CYTBCYTC)
   Ferrocytochrome c C42H53FeN8O6S2 + Ferricytochrome c ⇌ Ferricytochrome b + Ferrocytochrome C  (cytosol)
   Genes: WP_085817207.1

3. Cytochrome b Menaquinone oxidoreductase (CYTBMQOR2pp)
   Menaquinol 8 [cytosol] + 2 Ferricytochrome b [cytosol] → Menaquinone 8 [cytosol] + 2 H+ [periplasm] + 2 Ferrocytochrome c C42H53FeN8O6S2 [cytosol]
   Genes: WP_085816764.1